Organism: Ovis aries

Ligands in cell-cell communication lists:
1. CADM1: listed by ConnectomeDB2025; inferred from the human pair; PMID 30131958
2. CADM2: listed by ConnectomeDB2025; inferred from the human pair; PMID 30131958
3. CADM3: listed by ConnectomeDB2025; inferred from the human pair; PMID 30131958, 33889941
4. [this receptor]: listed by ConnectomeDB2025; inferred from the human pair; PMID 30131958

Receptor: CADM4